Organism: Dioscorea dumetorum
Source: MapMan bin assignment (PLAZA 5.0)

Genes assigned to this bin (4):
DDU565G0199, DDU276G0005, DDU389G0101, DDU274G0056

MapMan bin: Protein modification > phosphorylation > CMGC protein kinase superfamily > CK-II protein kinase heterodimer > catalytic subunit alpha
Identifier: 18.4.3.9.1
Parent bin: Protein modification > phosphorylation > CMGC protein kinase superfamily > CK-II protein kinase heterodimer
